C5-Branched dibasic acid metabolism - Dialister hominis
KEGG pathway dho00660
Organism: Dialister hominis (Prokaryotes > Bacteria > other Bacillota > Dialister)
Derived from the reference map by orthology, which does not show that the pathway is active here.
Class: Metabolism > Carbohydrate metabolism

## Isoleucine biosynthesis, pyruvate => 2-oxobutanoate (module M00535, partly present)
Step 1: Pyruvate => (R)-2-Methylmalate. Reaction R07399. No gene is listed for this step.
Step 2: (R)-2-Methylmalate <=> 2-Methylmaleate. (R)-2-Methylmalate <=> 2-Methylmaleate + H2O (R03896, EC 4.2.1.35). Catalysed by 3-isopropylmalate/(R)-2-methylmalate dehydratase large subunit: leuC (Dia5BBH33_01440), Dia5BBH33_14460; 3-isopropylmalate/(R)-2-methylmalate dehydratase small subunit: leuD (Dia5BBH33_01450).
Step 3: 2-Methylmaleate <=> D-erythro-3-Methylmalate. 2-Methylmaleate + H2O <=> D-erythro-3-Methylmalate (R03898, EC 4.2.1.35). Catalysed by 3-isopropylmalate/(R)-2-methylmalate dehydratase large subunit: leuC, Dia5BBH33_14460; 3-isopropylmalate/(R)-2-methylmalate dehydratase small subunit: leuD.
Step 4: D-erythro-3-Methylmalate <=> 2-Oxobutanoate. 2-Oxobutanoate + CO2 + NADH + H+ <=> D-erythro-3-Methylmalate + NAD+ (R00994, EC 1.1.1.85). Catalysed by 3-isopropylmalate dehydrogenase: leuB (Dia5BBH33_01460).

## Further reactions
- Itaconate <=> Itaconyl-CoA. ATP + Itaconate + CoA <=> ADP + Orthophosphate + Itaconyl-CoA (R02404, EC 6.2.1.5). Catalysed by succinyl-CoA synthetase alpha subunit: sucD (Dia5BBH33_03380); succinyl-CoA synthetase beta subunit: sucC (Dia5BBH33_03370).
